Pathway: Purine metabolism - Nisaea acidiphila
KEGG pathway naci00230
Organism: Nisaea acidiphila (Prokaryotes > Bacteria > Alphaproteobacteria > Nisaea)
Derived from the reference map by orthology, which does not show that the pathway is active here.
Class: Metabolism > Nucleotide metabolism

## De novo purine biosynthesis, PRPP + glutamine => IMP (module M00048, complete in this genome)
Step 1: 5-Phospho-alpha-D-ribose 1-diphosphate + L-Glutamine => 5-Phosphoribosylamine. 5-Phosphoribosylamine + Diphosphate + L-Glutamate <=> L-Glutamine + 5-Phospho-alpha-D-ribose 1-diphosphate + H2O (R01072, EC 2.4.2.14). Catalysed by amidophosphoribosyltransferase: purF (NUH88_18470).
Step 2: 5-Phosphoribosylamine => 5'-Phosphoribosylglycinamide. ATP + 5-Phosphoribosylamine + Glycine <=> ADP + Orthophosphate + 5'-Phosphoribosylglycinamide (R04144, EC 6.3.4.13). Catalysed by phosphoribosylamine---glycine ligase: purD (NUH88_12495).
Step 3: 5'-Phosphoribosylglycinamide => 5'-Phosphoribosyl-N-formylglycinamide. 10-Formyltetrahydrofolate + 5'-Phosphoribosylglycinamide <=> Tetrahydrofolate + 5'-Phosphoribosyl-N-formylglycinamide (R04325, EC 2.1.2.2). Catalysed by phosphoribosylglycinamide formyltransferase 1: purN (NUH88_04445).
Step 4: 5'-Phosphoribosyl-N-formylglycinamide => 2-(Formamido)-N1-(5'-phosphoribosyl)acetamidine. ATP + 5'-Phosphoribosyl-N-formylglycinamide + L-Glutamine + H2O <=> ADP + Orthophosphate + 2-(Formamido)-N1-(5'-phosphoribosyl)acetamidine + L-Glutamate (R04463, EC 6.3.5.3). Catalysed by phosphoribosylformylglycinamidine synthase subunit PurS: purS (NUH88_20145); phosphoribosylformylglycinamidine synthase subunit PurQ / glutaminase: purQ (NUH88_20130); phosphoribosylformylglycinamidine synthase subunit PurL: purL (NUH88_20125).
Step 5: 2-(Formamido)-N1-(5'-phosphoribosyl)acetamidine => Aminoimidazole ribotide. ATP + 2-(Formamido)-N1-(5'-phosphoribosyl)acetamidine <=> ADP + Orthophosphate + Aminoimidazole ribotide (R04208, EC 6.3.3.1). Catalysed by phosphoribosylformylglycinamidine cyclo-ligase: purM (NUH88_04440).
Step 6: Aminoimidazole ribotide => 5-Carboxyamino-1-(5-phospho-D-ribosyl)imidazole. ATP + Aminoimidazole ribotide + HCO3- <=> ADP + Orthophosphate + 5-Carboxyamino-1-(5-phospho-D-ribosyl)imidazole (R07404, EC 6.3.4.18). Catalysed by 5-(carboxyamino)imidazole ribonucleotide synthase: NUH88_04725.
Step 7: 5-Carboxyamino-1-(5-phospho-D-ribosyl)imidazole <=> 1-(5-Phospho-D-ribosyl)-5-amino-4-imidazolecarboxylate (R07405, EC 5.4.99.18). Catalysed by 5-(carboxyamino)imidazole ribonucleotide mutase: purE (NUH88_04730).
Step 8: 1-(5-Phospho-D-ribosyl)-5-amino-4-imidazolecarboxylate <=> 1-(5'-Phosphoribosyl)-5-amino-4-(N-succinocarboxamide)-imidazole. ATP + 1-(5-Phospho-D-ribosyl)-5-amino-4-imidazolecarboxylate + L-Aspartate <=> ADP + Orthophosphate + 1-(5'-Phosphoribosyl)-5-amino-4-(N-succinocarboxamide)-imidazole (R04591, EC 6.3.2.6). Catalysed by phosphoribosylaminoimidazole-succinocarboxamide synthase: NUH88_05620, NUH88_20150.
Step 9: 1-(5'-Phosphoribosyl)-5-amino-4-(N-succinocarboxamide)-imidazole <=> 1-(5'-Phosphoribosyl)-5-amino-4-imidazolecarboxamide. 1-(5'-Phosphoribosyl)-5-amino-4-(N-succinocarboxamide)-imidazole <=> Fumarate + 1-(5'-Phosphoribosyl)-5-amino-4-imidazolecarboxamide (R04559, EC 4.3.2.2). Catalysed by adenylosuccinate lyase: purB (NUH88_20175).
Step 10: 1-(5'-Phosphoribosyl)-5-amino-4-imidazolecarboxamide => 1-(5'-Phosphoribosyl)-5-formamido-4-imidazolecarboxamide. 10-Formyltetrahydrofolate + 1-(5'-Phosphoribosyl)-5-amino-4-imidazolecarboxamide <=> Tetrahydrofolate + 1-(5'-Phosphoribosyl)-5-formamido-4-imidazolecarboxamide (R04560, EC 2.1.2.3). Catalysed by phosphoribosylaminoimidazolecarboxamide formyltransferase / IMP cyclohydrolase: purH (NUH88_07265).
Step 11: 1-(5'-Phosphoribosyl)-5-formamido-4-imidazolecarboxamide <=> IMP. IMP + H2O <=> 1-(5'-Phosphoribosyl)-5-formamido-4-imidazolecarboxamide (R01127, EC 3.5.4.10). Catalysed by phosphoribosylaminoimidazolecarboxamide formyltransferase / IMP cyclohydrolase: purH.

## Adenine ribonucleotide degradation, AMP => Urate (module M00958, complete in this genome)
Step 1: AMP => IMP. Reaction R00181. No gene is listed for this step.
Step 2: IMP => Inosine. IMP + H2O <=> Inosine + Orthophosphate (R01126, EC 3.1.3.5). Catalysed by 5'-nucleotidase: NUH88_08210; 5'/3'-nucleotidase: surE (NUH88_00040).
Step 3: From the substrate of step 1: AMP => Adenosine. AMP + H2O <=> Adenosine + Orthophosphate (R00183, EC 3.1.3.5). Catalysed by 5'-nucleotidase: NUH88_08210; 5'/3'-nucleotidase: surE.
Step 4: Adenosine => Inosine. Adenosine + H2O <=> Inosine + Ammonia (R01560, EC 3.5.4.4). Catalysed by adenosine deaminase: NUH88_07475; purine-nucleoside/S-methyl-5'-thioadenosine phosphorylase / adenosine deaminase: pgeF (NUH88_06115).
Step 5: Inosine <=> Hypoxanthine. Inosine + Orthophosphate <=> Hypoxanthine + alpha-D-Ribose 1-phosphate (R01863, EC 2.4.2.1). Catalysed by purine-nucleoside phosphorylase: NUH88_12700; purine-nucleoside/S-methyl-5'-thioadenosine phosphorylase / adenosine deaminase: pgeF.
Step 6: Hypoxanthine => Xanthine. Hypoxanthine + NAD+ + H2O <=> Xanthine + NADH + H+ (R01768, EC 1.17.1.4). Catalysed by xanthine dehydrogenase small subunit: xdhA (NUH88_17630); xanthine dehydrogenase large subunit: xdhB (NUH88_17635).
Step 7: Xanthine => Urate. Xanthine + NAD+ + H2O <=> Urate + NADH + H+ (R02103, EC 1.17.1.4). Catalysed by xanthine dehydrogenase small subunit: xdhA; xanthine dehydrogenase large subunit: xdhB.

## Guanine ribonucleotide biosynthesis, IMP => GDP,GTP (module M00050, complete in this genome)
Step 1: IMP => Xanthosine 5'-phosphate. IMP + NAD+ + H2O <=> Xanthosine 5'-phosphate + NADH + H+ (R01130, EC 1.1.1.205). Catalysed by IMP dehydrogenase: guaB (NUH88_18235).
Step 2: Xanthosine 5'-phosphate => GMP. ATP + Xanthosine 5'-phosphate + Ammonia <=> AMP + Diphosphate + GMP (R01230, EC 6.3.5.2). Catalysed by GMP synthase (glutamine-hydrolysing): guaA (NUH88_18250), NUH88_19785. Alternatively: ATP + Xanthosine 5'-phosphate + L-Glutamine + H2O <=> AMP + Diphosphate + GMP + L-Glutamate (R01231, EC 6.3.5.2). Catalysed by GMP synthase (glutamine-hydrolysing): guaA, NUH88_19785.
Step 3: GMP <=> GDP. ATP + GMP <=> ADP + GDP (R00332, EC 2.7.4.8). Catalysed by guanylate kinase: gmk (NUH88_18565).
Step 4: GDP <=> GTP. ATP + GDP <=> ADP + GTP (R00330, EC 2.7.4.6). Catalysed by nucleoside-diphosphate kinase: ndk (NUH88_04455).

## Adenine ribonucleotide biosynthesis, IMP => ADP,ATP (module M00049, complete in this genome)
Step 1: IMP => N6-(1,2-Dicarboxyethyl)-AMP. GTP + IMP + L-Aspartate <=> GDP + Orthophosphate + N6-(1,2-Dicarboxyethyl)-AMP (R01135, EC 6.3.4.4). Catalysed by adenylosuccinate synthase: NUH88_16800.
Step 2: N6-(1,2-Dicarboxyethyl)-AMP => AMP. N6-(1,2-Dicarboxyethyl)-AMP <=> Fumarate + AMP (R01083, EC 4.3.2.2). Catalysed by adenylosuccinate lyase: purB.
Step 3: AMP <=> ADP. ATP + AMP <=> 2 ADP (R00127, EC 2.7.4.3). Catalysed by adenylate kinase: NUH88_14830.
Step 4: ADP <=> ATP. ATP + NDP <=> ADP + Nucleoside triphosphate (R00331, EC 2.7.4.6). Catalysed by nucleoside-diphosphate kinase: ndk.

## Deoxyribonucleotide biosynthesis, ADP/GDP/CDP/UDP => dATP/dGTP/dCTP/dUTP (module M00053, complete in this genome)
Step 1: ADP => dADP. dADP + Thioredoxin disulfide + H2O <=> Thioredoxin + ADP (R02017, EC 1.17.4.1). Catalysed by ribonucleoside-diphosphate reductase alpha chain: NUH88_12220, nrdE (NUH88_16120), NUH88_17370; ribonucleoside-diphosphate reductase beta chain: nrdF (NUH88_16115).
Step 2: dADP <=> dATP. ATP + dADP <=> ADP + dATP (R01137, EC 2.7.4.6). Catalysed by nucleoside-diphosphate kinase: ndk.
Step 3: New starting compound: GDP => dGDP. dGDP + Thioredoxin disulfide + H2O <=> GDP + Thioredoxin (R02019, EC 1.17.4.1). Catalysed by ribonucleoside-diphosphate reductase alpha chain: NUH88_12220, nrdE, NUH88_17370; ribonucleoside-diphosphate reductase beta chain: nrdF.
Step 4: dGDP <=> dGTP. ATP + dGDP <=> ADP + dGTP (R01857, EC 2.7.4.6). Catalysed by nucleoside-diphosphate kinase: ndk.
Step 5: New starting compound: CDP => dCDP. dCDP + Thioredoxin disulfide + H2O <=> Thioredoxin + CDP (R02024, EC 1.17.4.1). Catalysed by ribonucleoside-diphosphate reductase alpha chain: NUH88_12220, nrdE, NUH88_17370; ribonucleoside-diphosphate reductase beta chain: nrdF.
Step 6: dCDP => dCTP. ATP + dCDP <=> ADP + dCTP (R02326, EC 2.7.4.6). Catalysed by nucleoside-diphosphate kinase: ndk.
Step 7: New starting compound: UDP => dUDP. dUDP + Thioredoxin disulfide + H2O <=> Thioredoxin + UDP (R02018, EC 1.17.4.1). Catalysed by ribonucleoside-diphosphate reductase alpha chain: NUH88_12220, nrdE, NUH88_17370; ribonucleoside-diphosphate reductase beta chain: nrdF.
Step 8: dUDP => dUTP. ATP + dUDP <=> ADP + dUTP (R02331, EC 2.7.4.6). Catalysed by nucleoside-diphosphate kinase: ndk.

## Guanine ribonucleotide degradation, GMP => Urate (module M00959, complete in this genome)
Step 1: GMP => Guanosine. GMP + H2O <=> Guanosine + Orthophosphate (R01227, EC 3.1.3.5). Catalysed by 5'-nucleotidase: NUH88_08210; 5'/3'-nucleotidase: surE.
Step 2: Guanosine <=> Guanine. Guanosine + Orthophosphate <=> Guanine + alpha-D-Ribose 1-phosphate (R02147, EC 2.4.2.1). Catalysed by purine-nucleoside phosphorylase: NUH88_12700; purine-nucleoside/S-methyl-5'-thioadenosine phosphorylase / adenosine deaminase: pgeF.
Step 3: Guanine => Xanthine. Guanine + H2O <=> Xanthine + Ammonia (R01676, EC 3.5.4.3). Catalysed by guanine deaminase: guaD (NUH88_17670).
Step 4: Xanthine => Urate. Reaction R02103 (xdhA, xdhB), as in step 7 of module M00958.

## Further reactions
- Urate => 5-Hydroxyisourate. Urate + NADH + H+ + Oxygen <=> 5-Hydroxyisourate + NAD+ + H2O (R09514, EC 1.14.13.113). Catalysed by FAD-dependent urate hydroxylase: NUH88_21955.
- 5-Hydroxyisourate => 5-Hydroxy-2-oxo-4-ureido-2,5-dihydro-1H-imidazole-5-carboxylate. 5-Hydroxyisourate + H2O <=> 5-Hydroxy-2-oxo-4-ureido-2,5-dihydro-1H-imidazole-5-carboxylate (R06601, EC 3.5.2.17). Catalysed by 5-hydroxyisourate hydrolase: uraH (NUH88_17625).
- D-Ribose 5-phosphate => 5-Phospho-alpha-D-ribose 1-diphosphate. ATP + D-Ribose 5-phosphate <=> AMP + 5-Phospho-alpha-D-ribose 1-diphosphate (R01049, EC 2.7.6.1). Catalysed by ribose-phosphate pyrophosphokinase: NUH88_06130.
- 1-(5'-Phosphoribosyl)-5-amino-4-imidazolecarboxamide <=> 5-Amino-4-imidazolecarboxyamide. 1-(5'-Phosphoribosyl)-5-amino-4-imidazolecarboxamide + Diphosphate <=> 5-Amino-4-imidazolecarboxyamide + 5-Phospho-alpha-D-ribose 1-diphosphate (R04378, EC 2.4.2.7). Catalysed by adenine phosphoribosyltransferase: NUH88_18910.
- Adenine => Hypoxanthine. Adenine + H2O <=> Hypoxanthine + Ammonia (R01244, EC 3.5.4.2). Catalysed by adenine deaminase: NUH88_20040.
- Adenine <=> Deoxyadenosine. Deoxyadenosine + Orthophosphate <=> Adenine + 2-Deoxy-D-ribose 1-phosphate (R02557, EC 2.4.2.1). Catalysed by purine-nucleoside phosphorylase: NUH88_12700.
- dAMP <=> dADP. ATP + dAMP <=> ADP + dADP (R01547, EC 2.7.4.3). Catalysed by adenylate kinase: NUH88_14830.
- dAMP <=> Deoxyadenosine. dAMP + H2O <=> Deoxyadenosine + Orthophosphate (R02088, EC 3.1.3.5, 3.1.3.89). Catalysed by 5'-nucleotidase: NUH88_08210; 5'/3'-nucleotidase: surE; 5'-nucleotidase: NUH88_20320.
- Deoxyadenosine => Deoxyinosine. Deoxyadenosine + H2O <=> Deoxyinosine + Ammonia (R02556, EC 3.5.4.4). Catalysed by adenosine deaminase: NUH88_07475.
- Deoxyinosine <=> Hypoxanthine. Deoxyinosine + Orthophosphate <=> Hypoxanthine + 2-Deoxy-D-ribose 1-phosphate (R02748, EC 2.4.2.1). Catalysed by purine-nucleoside phosphorylase: NUH88_12700.
- AMP <=> Adenine. AMP + Diphosphate <=> Adenine + 5-Phospho-alpha-D-ribose 1-diphosphate (R00190, EC 2.4.2.7). Catalysed by adenine phosphoribosyltransferase: NUH88_18910.
- Adenosine <=> Adenine. Adenosine + Orthophosphate <=> Adenine + alpha-D-Ribose 1-phosphate (R01561, EC 2.4.2.1). Catalysed by purine-nucleoside phosphorylase: NUH88_12700; purine-nucleoside/S-methyl-5'-thioadenosine phosphorylase / adenosine deaminase: pgeF.
- Xanthine => Xanthosine 5'-phosphate. Xanthosine 5'-phosphate + Diphosphate <=> Xanthine + 5-Phospho-alpha-D-ribose 1-diphosphate (R02142, EC 2.4.2.22). Catalysed by xanthine phosphoribosyltransferase: gpt (NUH88_09890).
- Xanthosine 5'-phosphate => Xanthosine. Xanthosine 5'-phosphate + H2O <=> Xanthosine + Orthophosphate (R02719, EC 3.1.3.5). Catalysed by 5'-nucleotidase: NUH88_08210; 5'/3'-nucleotidase: surE.
- Xanthosine <=> Xanthine. Xanthosine + Orthophosphate <=> Xanthine + alpha-D-Ribose 1-phosphate (R02297, EC 2.4.2.1). Catalysed by purine-nucleoside phosphorylase: NUH88_12700.
- (S)-Allantoin <=> (R)(-)-Allantoin (R03925, EC 5.1.99.3). Catalysed by allantoin racemase: NUH88_16500.
- (S)-Ureidoglycine => (S)-Ureidoglycolate. (S)-Ureidoglycine + H2O <=> (S)-Ureidoglycolate + Ammonia (R05554, EC 3.5.3.26). Catalysed by (S)-ureidoglycine aminohydrolase: NUH88_17610.
- (S)-Ureidoglycolate <=> Urea + Glyoxylate. (S)-Ureidoglycolate <=> Glyoxylate + Urea (R00776, EC 4.3.2.3). Catalysed by ureidoglycolate lyase: NUH88_17605.
- Urea => HCO3- + Ammonia. Urea + 2 H2O <=> HCO3- + 2 Ammonia (R13420, EC 3.5.1.5). Catalysed by urease subunit alpha: ureC (NUH88_03035); urease subunit beta: NUH88_03040; urease subunit gamma: NUH88_03045.
- ATP => AMP. ATP + H2O <=> AMP + Diphosphate (R00087, EC 3.6.1.9). Catalysed by nucleoside triphosphate diphosphatase: mazG (NUH88_00440).
- ATP => 3',5'-Cyclic AMP. ATP <=> 3',5'-Cyclic AMP + Diphosphate (R00089, EC 4.6.1.1). Catalysed by adenylate cyclase: NUH88_11080, NUH88_11970, NUH88_14510.
- 3',5'-Cyclic AMP => AMP. 3',5'-Cyclic AMP + H2O <=> AMP (R00191, EC 3.1.4.53). Catalysed by 3',5'-cyclic-AMP phosphodiesterase: NUH88_09300.
- Guanine => GMP. GMP + Diphosphate <=> Guanine + 5-Phospho-alpha-D-ribose 1-diphosphate (R01229, EC 2.4.2.22). Catalysed by xanthine phosphoribosyltransferase: gpt.
- dGTP => dGMP. dGTP + H2O <=> dGMP + Diphosphate (R01855, EC 3.6.1.-). Catalysed by XTP/dITP diphosphohydrolase: rdgB (NUH88_10765).
- dGMP <=> Deoxyguanosine. dGMP + H2O <=> Deoxyguanosine + Orthophosphate (R01968, EC 3.1.3.5, 3.1.3.89). Catalysed by 5'-nucleotidase: NUH88_08210; 5'/3'-nucleotidase: surE; 5'-nucleotidase: NUH88_20320.
- dGMP <=> dGDP. ATP + dGMP <=> ADP + dGDP (R02090, EC 2.7.4.8). Catalysed by guanylate kinase: gmk.
- N6-Succino-2-amino-2'-deoxyadenylate => dZMP. N6-Succino-2-amino-2'-deoxyadenylate <=> dZMP + Fumarate (R12851, EC 4.3.2.2). Catalysed by adenylosuccinate lyase: purB.
- dZMP => dZDP. dZMP + ATP <=> dZDP + ADP (R12852, EC 2.7.4.8). Catalysed by guanylate kinase: gmk.
- dZDP => dZTP. dZDP + ATP <=> dZTP + ADP (R12853, EC 2.7.4.6). Catalysed by nucleoside-diphosphate kinase: ndk.
- Deoxyguanosine <=> Guanine. Deoxyguanosine + Orthophosphate <=> Guanine + 2-Deoxy-D-ribose 1-phosphate (R01969, EC 2.4.2.1). Catalysed by purine-nucleoside phosphorylase: NUH88_12700.
- dGTP => Deoxyguanosine. dGTP + H2O <=> Deoxyguanosine + Triphosphate (R01856, EC 3.1.5.1). Catalysed by dGTPase: NUH88_22220.
- GTP => GMP. GTP + H2O <=> GMP + Diphosphate (R00426, EC 3.6.1.9). Catalysed by nucleoside triphosphate diphosphatase: mazG.
- GTP => Guanosine 3'-diphosphate 5'-triphosphate. ATP + GTP <=> AMP + Guanosine 3'-diphosphate 5'-triphosphate (R00429, EC 2.7.6.5). Catalysed by GTP diphosphokinase / guanosine-3',5'-bis(diphosphate) 3'-diphosphatase: NUH88_01725.
- Guanosine 3'-diphosphate 5'-triphosphate <=> Guanosine 3',5'-bis(diphosphate). Guanosine 3'-diphosphate 5'-triphosphate + H2O <=> Guanosine 3',5'-bis(diphosphate) + Orthophosphate (R03409, EC 3.6.1.11, 3.6.1.40). Catalysed by exopolyphosphatase / guanosine-5'-triphosphate,3'-diphosphate pyrophosphatase: NUH88_04410, NUH88_18215.
- Guanosine 3',5'-bis(diphosphate) <=> GDP. Guanosine 3',5'-bis(diphosphate) + H2O <=> GDP + Diphosphate (R00336, EC 3.1.7.2). Catalysed by GTP diphosphokinase / guanosine-3',5'-bis(diphosphate) 3'-diphosphatase: NUH88_01725.
- GTP => 3',5'-Cyclic GMP. GTP <=> 3',5'-Cyclic GMP + Diphosphate (R00434, EC 4.6.1.1). Catalysed by adenylate cyclase: NUH88_11080, NUH88_11970, NUH88_14510.
- IDP <=> ITP. ATP + IDP <=> ADP + ITP (R00722, EC 2.7.4.6). Catalysed by nucleoside-diphosphate kinase: ndk.
- ITP => IMP. ITP + H2O <=> IMP + Diphosphate (R00720, EC 3.6.1.66). Catalysed by XTP/dITP diphosphohydrolase: rdgB; nucleoside triphosphate diphosphatase: mazG.
- alpha-D-Ribose 1-phosphate <=> D-Ribose 5-phosphate (R01057, EC 5.4.2.7). Catalysed by phosphopentomutase: NUH88_12685.
- XTP => Xanthosine 5'-phosphate. XTP + H2O <=> Xanthosine 5'-phosphate + Diphosphate (R02720, EC 3.6.1.66). Catalysed by XTP/dITP diphosphohydrolase: rdgB.
- dIDP <=> dITP. ATP + dIDP <=> ADP + dITP (R03530, EC 2.7.4.6). Catalysed by nucleoside-diphosphate kinase: ndk.
- dITP => 2'-Deoxyinosine 5'-phosphate. dITP + H2O <=> 2'-Deoxyinosine 5'-phosphate + Diphosphate (R03531, EC 3.6.1.66). Catalysed by XTP/dITP diphosphohydrolase: rdgB.
- 2',3'-Cyclic AMP => 3'-AMP. 2',3'-Cyclic AMP + H2O <=> 3'-AMP (R03537, EC 3.1.4.16). Catalysed by 2',3'-cyclic-nucleotide 2'-phosphodiesterase: NUH88_08470.
- 3'-AMP => Adenosine. 3'-AMP + H2O <=> Adenosine + Orthophosphate (R01562, EC 3.1.3.6). Catalysed by 5'/3'-nucleotidase: surE.
- 2',3'-Cyclic GMP => Guanosine 3'-phosphate. 2',3'-Cyclic GMP + H2O <=> Guanosine 3'-phosphate (R05135, EC 3.1.4.16). Catalysed by 2',3'-cyclic-nucleotide 2'-phosphodiesterase: NUH88_08470.
- Guanosine 3'-phosphate => Guanosine. Guanosine 3'-phosphate + H2O <=> Guanosine + Orthophosphate (R02148, EC 3.1.3.6). Catalysed by 5'/3'-nucleotidase: surE.
- Sulfate => Adenylyl sulfate. ATP + Sulfate <=> Diphosphate + Adenylyl sulfate (R00529, EC 2.7.7.4). Catalysed by bifunctional enzyme CysN/CysC: cysC (NUH88_20530); sulfate adenylyltransferase subunit 2: NUH88_20535.
- Adenylyl sulfate => 3'-Phosphoadenylyl sulfate. ATP + Adenylyl sulfate <=> ADP + 3'-Phosphoadenylyl sulfate (R00509, EC 2.7.1.25). Catalysed by bifunctional enzyme CysN/CysC: cysC.

## Modules complete in this genome
- De novo purine biosynthesis, PRPP + glutamine => IMP (M00048)
- Adenine ribonucleotide biosynthesis, IMP => ADP,ATP (M00049)
- Guanine ribonucleotide biosynthesis, IMP => GDP,GTP (M00050)
- Deoxyribonucleotide biosynthesis, ADP/GDP/CDP/UDP => dATP/dGTP/dCTP/dUTP (M00053)
- PRPP biosynthesis, ribose-5P => PRPP (M00005)
- Guanine ribonucleotide degradation, GMP => Urate (M00959)
- Adenine ribonucleotide degradation, AMP => Urate (M00958)
